# Virion - Lassa virus and SFTS virus - Poecilia mexicana (shortfin molly)
KEGG pathway pmei03273
Organism: Poecilia mexicana (shortfin molly) (Eukaryotes > Animals > Fishes > other Teleostei)
Projected from a reference pathway through KEGG orthologs, so not all of it need apply to this organism.
Class: Genetic Information Processing > Information processing in viruses

[Genes]
106908804: dystroglycan 1 [K06265]
dag1 (106929752): dystroglycan 1 [K06265]
106903610: transferrin receptor protein 1-like [K06503]
tfr1b (106914950): transferrin receptor protein 1-like isoform X1 [K06503]
lamp2 (106915299): lysosome-associated membrane glycoprotein 2 isoform X1 [K06528]
lamp1b (106925187): lysosome-associated membrane glycoprotein 1-like [K06528]
lamp1a (106927316): lysosome-associated membrane glycoprotein 1 [K06528]
106903375: CD209 antigen-like protein A [K06563]
106919134: CD209 antigen-like protein C [K06563]
106922972: C-type lectin domain family 4 member M-like [K06563]
nrp2a (106905062): neuropilin 2 [K06819]
106919072: neuropilin 2 [K06819]
106909572: myosin heavy chain 9/10/11/14 [K10352]
106915498: myosin heavy chain 9/10/11/14 [K10352]
106917321: myosin heavy chain 9/10/11/14 [K10352]
106917322: myosin heavy chain 9/10/11/14 [K10352]
myh11a (106926719): myosin-11 isoform X1 [K10352]
106930816: myosin heavy chain 9/10/11/14 [K10352]
106931388: myosin heavy chain 9/10/11/14 [K10352]
pcdh7a (106903860): protocadherin-7-like [K16498]
106917956: protocadherin-11 X-linked-like isoform X1 [K16498]
106920636: protocadherin-1-like isoform X1 [K16498]
